Nucleotide excision repair - Weissella sagaensis
KEGG pathway wsa03420
Organism: Weissella sagaensis (Prokaryotes > Bacteria > Bacilli > Weissella)
Derived from the reference map by orthology, which does not show that the pathway is active here.
Only part of this genome's gene assignments is listed here.
Class: Genetic Information Processing > Replication and repair

[Genes]
  ligA (AB9G37_03155): DNA ligase (NAD+) [K01972; EC 6.5.1.2]
  polA (AB9G37_02910): DNA polymerase I [K02335; EC 2.7.7.7]
  uvrB (AB9G37_03170): excinuclease ABC subunit B [K03702]
